Gluconeogenesis in Methanosarcina acetivorans C2A

Genome GCF_000007345.1 (Euryarchaeota); 2 of 6 orthologous groups present.

- PpsA, Phosphoenolpyruvate synthase/pyruvate phosphate dikinase (COG0574; EC 2.7.9.1;EC 2.7.9.2): MA_RS03195 (WP_011020657.1, 883 aa), MA_RS12785 (WP_011022429.1, 921 aa), MA_RS13905 (WP_011022627.1, 804 aa), MA_RS17795 (WP_011023333.1, 802 aa), MA_RS19430 (WP_157860334.1, 133 aa)
  pyruvate + phosphate + ATP = phosphoenolpyruvate + AMP + diphosphate + H(+); pyruvate + ATP + H2O = phosphoenolpyruvate + AMP + phosphate + 2 H(+)
- SuhB, Archaeal fructose-1,6-bisphosphatase (COG0483; EC 3.1.3.11): MA_RS17455 (WP_011023274.1, 267 aa)
  beta-D-fructose 1,6-bisphosphate + H2O = beta-D-fructose 6-phosphate + phosphate
Not found in this genome: PckA (COG1866), PckG (COG1274), Fbp (COG0158), FbpC (COG3855)
